L-phenylalanine degradation in Legionella geestiana

Class: Amino-acid degradation. Proteins placed by automatic annotation (unreviewed entries).

Sub-pathway: acetoacetate and fumarate from L-phenylalanine
Step 1 of 6: phenylalanine 4-monooxygenase (EC 1.14.16.1). Genes: Lgee_1378 (A0A0W0TTF9)
  (6R)-L-erythro-5,6,7,8-tetrahydrobiopterin + L-phenylalanine + O2 = (4aS,6R)-4a-hydroxy-L-erythro-5,6,7,8-tetrahydrobiopterin + L-tyrosine [RHEA:20273]
